Clusters of the STRING functional association network
Organism: Actinomadura madurae
Each line gives the genes, then the name.

SFO23259.1 (Uncharacterized conserved protein YdeI, YjbR/CyaY-like superfamily, DU); SFO23285.1 (Predicted DNA-binding transcriptional regulator YafY, contains an HTH ); SFO77053.1 (Hemerythrin HHE cation binding domain-containing protein); SFO77078.1 (Hypothetical protein); SFO77103.1 (Predicted DNA-binding transcriptional regulator YafY, contains an HTH ); SFO77128.1 (Hemoglobin) -> Mixed, incl. Protein PafC, and Bacteriocin-protection, YdeI or OmpD-Associated
SFN06818.1 (Secreted protein containing C-terminal beta-propeller domain); SFN12872.1 (Glutathionylspermidine synthase); SFN12898.1 (Hypothetical protein); SFN12924.1 (Hypothetical protein); SFN59348.1 (DNA-binding transcriptional regulator, AcrR family); SFN64481.1 (DNA-binding transcriptional regulator, AcrR family); SFN88448.1 (Winged helix DNA-binding domain-containing protein); SFN78686.1 (Hypothetical protein); SFN78716.1 (Transcriptional regulator, contains XRE-family HTH domain); SFN78749.1 (Predicted SnoaL-like aldol condensation-catalyzing enzyme); SFN79089.1 (Regulatory protein, tetR family); SFO14812.1 (Regulatory protein, tetR family); SFO40074.1 (Hypothetical protein); SFO40089.1 (DNA-binding transcriptional regulator, AcrR family); SFO40106.1 (Ketosteroid isomerase-related protein); SFO47791.1 (DNA-binding transcriptional regulator, XRE-family HTH domain); SFO50222.1 (Regulatory protein, tetR family); SFO54186.1 (DNA-binding transcriptional regulator, AcrR family); SFO74655.1 (Regulatory protein, tetR family); SFO89719.1 (Uncharacterized conserved protein, DUF1330 family); SFO93344.1 (Transposase); SFP07357.1 (Flavin-dependent oxidoreductase, luciferase family (includes alkanesul); SFP07385.1 (Glyoxalase-like domain-containing protein); SFP07416.1 (Protein of unknown function); SFP07450.1 (Hypothetical protein); SFP07485.1 (Hypothetical protein); SFP07513.1 (RNA polymerase, sigma subunit, ECF family); SFP07540.1 (Winged helix DNA-binding domain-containing protein); SFP00898.1 (Regulatory protein, tetR family); SFP34466.1 (SnoaL-like domain-containing protein); SFP34500.1 (DNA-binding transcriptional regulator, AcrR family); SFP44458.1 (DNA-binding transcriptional regulator, AcrR family); SFP59728.1 (Hypothetical protein); SFP59850.1 (O-methyltransferase); SFP59883.1 (Hypothetical protein); SFP87596.1 (NADPH:quinone reductase); SFP87618.1 (Regulatory protein, tetR family); SFP84656.1 (Phytanoyl-CoA dioxygenase (PhyH)); SFP93364.1 (Methyltransferase domain-containing protein); SFP93392.1 (Regulatory protein, tetR family); SFP93428.1 (2-polyprenyl-6-methoxyphenol hydroxylase); SFP93888.1 (Hypothetical protein); SFQ07192.1 (SnoaL-like domain-containing protein); SFQ17489.1 (DNA-binding transcriptional regulator, AcrR family); SFQ24489.1 (Hypothetical protein); SFQ24542.1 (Catechol 2,3-dioxygenase); SFQ39812.1 (Hypothetical protein); SFQ39850.1 (Winged helix DNA-binding domain-containing protein); SFQ42866.1 (Small multidrug resistance family-3 protein); SFQ44844.1 (DNA-binding transcriptional regulator, MarR family) -> Mixed, incl. Tetracycline repressor TetR, C-terminal, and DNA glycosylase AlkZ-like
SFN06818.1 (Secreted protein containing C-terminal beta-propeller domain); SFN59348.1 (DNA-binding transcriptional regulator, AcrR family); SFN64481.1 (DNA-binding transcriptional regulator, AcrR family); SFN88448.1 (Winged helix DNA-binding domain-containing protein); SFN78686.1 (Hypothetical protein); SFN78716.1 (Transcriptional regulator, contains XRE-family HTH domain); SFN78749.1 (Predicted SnoaL-like aldol condensation-catalyzing enzyme); SFN79089.1 (Regulatory protein, tetR family); SFO14812.1 (Regulatory protein, tetR family); SFO40074.1 (Hypothetical protein); SFO40089.1 (DNA-binding transcriptional regulator, AcrR family); SFO40106.1 (Ketosteroid isomerase-related protein); SFO47791.1 (DNA-binding transcriptional regulator, XRE-family HTH domain); SFO50222.1 (Regulatory protein, tetR family); SFO54186.1 (DNA-binding transcriptional regulator, AcrR family); SFO74655.1 (Regulatory protein, tetR family); SFO89719.1 (Uncharacterized conserved protein, DUF1330 family); SFO93344.1 (Transposase); SFP07357.1 (Flavin-dependent oxidoreductase, luciferase family (includes alkanesul); SFP07385.1 (Glyoxalase-like domain-containing protein); SFP07416.1 (Protein of unknown function); SFP07450.1 (Hypothetical protein); SFP07485.1 (Hypothetical protein); SFP07513.1 (RNA polymerase, sigma subunit, ECF family); SFP07540.1 (Winged helix DNA-binding domain-containing protein); SFP00898.1 (Regulatory protein, tetR family); SFP34466.1 (SnoaL-like domain-containing protein); SFP34500.1 (DNA-binding transcriptional regulator, AcrR family); SFP44458.1 (DNA-binding transcriptional regulator, AcrR family); SFP87596.1 (NADPH:quinone reductase); SFP87618.1 (Regulatory protein, tetR family); SFP84656.1 (Phytanoyl-CoA dioxygenase (PhyH)); SFP93364.1 (Methyltransferase domain-containing protein); SFP93392.1 (Regulatory protein, tetR family); SFP93428.1 (2-polyprenyl-6-methoxyphenol hydroxylase); SFP93888.1 (Hypothetical protein); SFQ07192.1 (SnoaL-like domain-containing protein); SFQ17489.1 (DNA-binding transcriptional regulator, AcrR family); SFQ24489.1 (Hypothetical protein); SFQ24542.1 (Catechol 2,3-dioxygenase); SFQ42866.1 (Small multidrug resistance family-3 protein); SFQ44844.1 (DNA-binding transcriptional regulator, MarR family) -> Mixed, incl. Tetracycline repressor TetR, C-terminal, and SnoaL-like domain
SFN06818.1 (Secreted protein containing C-terminal beta-propeller domain); SFN59348.1 (DNA-binding transcriptional regulator, AcrR family); SFN64481.1 (DNA-binding transcriptional regulator, AcrR family); SFN88448.1 (Winged helix DNA-binding domain-containing protein); SFN79089.1 (Regulatory protein, tetR family); SFO14812.1 (Regulatory protein, tetR family); SFO40074.1 (Hypothetical protein); SFO40089.1 (DNA-binding transcriptional regulator, AcrR family); SFO40106.1 (Ketosteroid isomerase-related protein); SFO50222.1 (Regulatory protein, tetR family); SFO54186.1 (DNA-binding transcriptional regulator, AcrR family); SFO74655.1 (Regulatory protein, tetR family); SFO93344.1 (Transposase); SFP07357.1 (Flavin-dependent oxidoreductase, luciferase family (includes alkanesul); SFP07385.1 (Glyoxalase-like domain-containing protein); SFP07416.1 (Protein of unknown function); SFP07450.1 (Hypothetical protein); SFP07485.1 (Hypothetical protein); SFP07513.1 (RNA polymerase, sigma subunit, ECF family); SFP07540.1 (Winged helix DNA-binding domain-containing protein); SFP00898.1 (Regulatory protein, tetR family); SFP34466.1 (SnoaL-like domain-containing protein); SFP34500.1 (DNA-binding transcriptional regulator, AcrR family); SFP44458.1 (DNA-binding transcriptional regulator, AcrR family); SFP87596.1 (NADPH:quinone reductase); SFP87618.1 (Regulatory protein, tetR family); SFP84656.1 (Phytanoyl-CoA dioxygenase (PhyH)); SFP93364.1 (Methyltransferase domain-containing protein); SFP93392.1 (Regulatory protein, tetR family); SFP93428.1 (2-polyprenyl-6-methoxyphenol hydroxylase); SFP93888.1 (Hypothetical protein); SFQ17489.1 (DNA-binding transcriptional regulator, AcrR family); SFQ42866.1 (Small multidrug resistance family-3 protein) -> Mixed, incl. Tetracycline repressor TetR, C-terminal, and Protein of unknown function DUF6069
SFN06818.1 (Secreted protein containing C-terminal beta-propeller domain); SFN59348.1 (DNA-binding transcriptional regulator, AcrR family); SFN64481.1 (DNA-binding transcriptional regulator, AcrR family); SFN88448.1 (Winged helix DNA-binding domain-containing protein); SFN79089.1 (Regulatory protein, tetR family); SFO14812.1 (Regulatory protein, tetR family); SFO40074.1 (Hypothetical protein); SFO40089.1 (DNA-binding transcriptional regulator, AcrR family); SFO40106.1 (Ketosteroid isomerase-related protein); SFO50222.1 (Regulatory protein, tetR family); SFO54186.1 (DNA-binding transcriptional regulator, AcrR family); SFO74655.1 (Regulatory protein, tetR family); SFP00898.1 (Regulatory protein, tetR family); SFP34466.1 (SnoaL-like domain-containing protein); SFP34500.1 (DNA-binding transcriptional regulator, AcrR family); SFP44458.1 (DNA-binding transcriptional regulator, AcrR family); SFP84656.1 (Phytanoyl-CoA dioxygenase (PhyH)); SFP93364.1 (Methyltransferase domain-containing protein); SFP93392.1 (Regulatory protein, tetR family); SFP93428.1 (2-polyprenyl-6-methoxyphenol hydroxylase); SFP93888.1 (Hypothetical protein); SFQ17489.1 (DNA-binding transcriptional regulator, AcrR family) -> Tetracycline repressor TetR, C-terminal, and Phytanoyl-CoA dioxygenase-like
SFN59348.1 (DNA-binding transcriptional regulator, AcrR family); SFN64481.1 (DNA-binding transcriptional regulator, AcrR family); SFN88448.1 (Winged helix DNA-binding domain-containing protein); SFN79089.1 (Regulatory protein, tetR family); SFO14812.1 (Regulatory protein, tetR family); SFO50222.1 (Regulatory protein, tetR family); SFO54186.1 (DNA-binding transcriptional regulator, AcrR family); SFO74655.1 (Regulatory protein, tetR family); SFP00898.1 (Regulatory protein, tetR family); SFP34466.1 (SnoaL-like domain-containing protein); SFP34500.1 (DNA-binding transcriptional regulator, AcrR family); SFP44458.1 (DNA-binding transcriptional regulator, AcrR family); SFP84656.1 (Phytanoyl-CoA dioxygenase (PhyH)); SFP93364.1 (Methyltransferase domain-containing protein); SFP93392.1 (Regulatory protein, tetR family); SFP93428.1 (2-polyprenyl-6-methoxyphenol hydroxylase); SFQ17489.1 (DNA-binding transcriptional regulator, AcrR family) -> Tetracycline repressor TetR, C-terminal, and Phytanoyl-CoA dioxygenase-like
SFN59348.1 (DNA-binding transcriptional regulator, AcrR family); SFN64481.1 (DNA-binding transcriptional regulator, AcrR family); SFN88448.1 (Winged helix DNA-binding domain-containing protein); SFN79089.1 (Regulatory protein, tetR family); SFO14812.1 (Regulatory protein, tetR family); SFO50222.1 (Regulatory protein, tetR family); SFO54186.1 (DNA-binding transcriptional regulator, AcrR family); SFO74655.1 (Regulatory protein, tetR family); SFP00898.1 (Regulatory protein, tetR family); SFP44458.1 (DNA-binding transcriptional regulator, AcrR family); SFP84656.1 (Phytanoyl-CoA dioxygenase (PhyH)); SFQ17489.1 (DNA-binding transcriptional regulator, AcrR family) -> Tetracycline repressor TetR, C-terminal
SFN64481.1 (DNA-binding transcriptional regulator, AcrR family); SFO50222.1 (Regulatory protein, tetR family); SFO74655.1 (Regulatory protein, tetR family); SFP00898.1 (Regulatory protein, tetR family); SFP84656.1 (Phytanoyl-CoA dioxygenase (PhyH)) -> Tetracycline repressor TetR, C-terminal
SFP07357.1 (Flavin-dependent oxidoreductase, luciferase family (includes alkanesul); SFP07385.1 (Glyoxalase-like domain-containing protein); SFP07416.1 (Protein of unknown function); SFP07450.1 (Hypothetical protein); SFP07485.1 (Hypothetical protein); SFP07513.1 (RNA polymerase, sigma subunit, ECF family); SFP07540.1 (Winged helix DNA-binding domain-containing protein) -> Mixed, incl. Protein of unknown function DUF6069, and RNA polymerase sigma-G type, actinobacteria
SFO47791.1 (DNA-binding transcriptional regulator, XRE-family HTH domain); SFO89719.1 (Uncharacterized conserved protein, DUF1330 family); SFQ07192.1 (SnoaL-like domain-containing protein); SFQ24489.1 (Hypothetical protein); SFQ24542.1 (Catechol 2,3-dioxygenase); SFQ44844.1 (DNA-binding transcriptional regulator, MarR family) -> Mixed, incl. MarR family, and Domain of unknown function DUF1330
SFN12872.1 (Glutathionylspermidine synthase); SFN12898.1 (Hypothetical protein); SFN12924.1 (Hypothetical protein); SFQ39812.1 (Hypothetical protein); SFQ39850.1 (Winged helix DNA-binding domain-containing protein) -> Mixed, incl. Spermidine metabolic process, and DNA glycosylase AlkZ-like
SFN16892.1 (DNA-binding transcriptional regulator, FrmR family); SFN24733.1 (Polysaccharide deacetylase); SFN58576.1 (Cobalt-zinc-cadmium efflux system protein); SFN58607.1 (DNA-binding transcriptional regulator, ArsR family); SFN58644.1 (Hypothetical protein); SFN58693.1 (Serine/threonine protein kinase); SFO23186.1 (Formate dehydrogenase subunit gamma); SFO23215.1 (7, 8-dihydropterin-6-yl-methyl-4-(beta-D- ribofuranosyl)aminobenzene 5); SFO23237.1 (Protein of unknown function, DUF488); SFO09852.1 (Predicted thioesterase); SFO09885.1 (Hypothetical protein); SFO35629.1 (Hypothetical protein); SFO35655.1 (Sugar phosphate permease); SFO35679.1 (Pyridine nucleotide-disulphide oxidoreductase); SFO35708.1 (Putative flavoprotein involved in K+ transport); SFO35731.1 (DNA-binding transcriptional regulator, ArsR family); SFO35819.1 (Arsenite transporter, ACR3 family); SFO35838.1 (Transcriptional regulator, ArsR family); SFO36170.1 (Hypothetical protein); SFO36192.1 (Pimeloyl-ACP methyl ester carboxylesterase); SFO36216.1 (DNA-binding transcriptional regulator, ArsR family); SFO36240.1 (Hypothetical protein); SFO36262.1 (Predicted flavoprotein CzcO associated with the cation diffusion facil); SFO36285.1 (Hypothetical protein); SFO36306.1 (Transcriptional regulator, ArsR family); SFO66352.1 (S-formylglutathione hydrolase FrmB); SFP10156.1 (Copper chaperone CopZ); SFP10186.1 (Hypothetical protein); SFP10224.1 (Cu+-exporting ATPase); SFP17938.1 (Transcriptional regulator, ArsR family); SFQ24983.1 (Catechol 2,3-dioxygenase); SFQ25000.1 (Transcriptional regulator, ArsR family); SFQ25031.1 (Protein-tyrosine-phosphatase); SFQ25054.1 (DNA-binding transcriptional regulator, ArsR family); SFQ25074.1 (Methyltransferase domain-containing protein); SFQ25096.1 (Phosphinothricin acetyltransferase); SFQ39352.1 (Sulfite exporter TauE/SafE); SFQ41383.1 (Hypothetical protein); SFQ41404.1 (Phosphinothricin acetyltransferase); SFQ46376.1 (Hypothetical protein); SFQ46392.1 (ATPase, P-type (transporting), HAD superfamily, subfamily IC/heavy met); SFQ46408.1 (DNA-binding transcriptional regulator, ArsR family); SFQ46422.1 (Hypothetical protein); SFQ48609.1 (Hypothetical protein); SFQ48625.1 (Cation efflux family protein); SFQ48648.1 (Regulatory protein, arsR family) -> Mixed, incl. HTH ArsR-type DNA-binding domain, and P-type ATPase, subfamily IB
SFN16892.1 (DNA-binding transcriptional regulator, FrmR family); SFN24733.1 (Polysaccharide deacetylase); SFN58576.1 (Cobalt-zinc-cadmium efflux system protein); SFN58607.1 (DNA-binding transcriptional regulator, ArsR family); SFN58644.1 (Hypothetical protein); SFN58693.1 (Serine/threonine protein kinase); SFO35629.1 (Hypothetical protein); SFO35655.1 (Sugar phosphate permease); SFO35679.1 (Pyridine nucleotide-disulphide oxidoreductase); SFO35708.1 (Putative flavoprotein involved in K+ transport); SFO35731.1 (DNA-binding transcriptional regulator, ArsR family); SFO35819.1 (Arsenite transporter, ACR3 family); SFO35838.1 (Transcriptional regulator, ArsR family); SFO36170.1 (Hypothetical protein); SFO36192.1 (Pimeloyl-ACP methyl ester carboxylesterase); SFO36216.1 (DNA-binding transcriptional regulator, ArsR family); SFO36240.1 (Hypothetical protein); SFO36262.1 (Predicted flavoprotein CzcO associated with the cation diffusion facil); SFO36285.1 (Hypothetical protein); SFO36306.1 (Transcriptional regulator, ArsR family); SFO66352.1 (S-formylglutathione hydrolase FrmB); SFP10156.1 (Copper chaperone CopZ); SFP10186.1 (Hypothetical protein); SFP10224.1 (Cu+-exporting ATPase); SFP17938.1 (Transcriptional regulator, ArsR family); SFQ24983.1 (Catechol 2,3-dioxygenase); SFQ25000.1 (Transcriptional regulator, ArsR family); SFQ25031.1 (Protein-tyrosine-phosphatase); SFQ25054.1 (DNA-binding transcriptional regulator, ArsR family); SFQ25074.1 (Methyltransferase domain-containing protein); SFQ25096.1 (Phosphinothricin acetyltransferase); SFQ39352.1 (Sulfite exporter TauE/SafE); SFQ41383.1 (Hypothetical protein); SFQ41404.1 (Phosphinothricin acetyltransferase); SFQ46376.1 (Hypothetical protein); SFQ46392.1 (ATPase, P-type (transporting), HAD superfamily, subfamily IC/heavy met); SFQ46408.1 (DNA-binding transcriptional regulator, ArsR family); SFQ46422.1 (Hypothetical protein) -> Mixed, incl. Helix_turn_helix, Arsenical Resistance Operon Repressor, and P-type ATPase, subfamily IB
SFO35629.1 (Hypothetical protein); SFO35655.1 (Sugar phosphate permease); SFO35679.1 (Pyridine nucleotide-disulphide oxidoreductase); SFO35708.1 (Putative flavoprotein involved in K+ transport); SFO35731.1 (DNA-binding transcriptional regulator, ArsR family); SFO35819.1 (Arsenite transporter, ACR3 family); SFO35838.1 (Transcriptional regulator, ArsR family); SFO36170.1 (Hypothetical protein); SFO36192.1 (Pimeloyl-ACP methyl ester carboxylesterase); SFO36216.1 (DNA-binding transcriptional regulator, ArsR family); SFO36240.1 (Hypothetical protein); SFO36262.1 (Predicted flavoprotein CzcO associated with the cation diffusion facil); SFO36285.1 (Hypothetical protein); SFO36306.1 (Transcriptional regulator, ArsR family); SFQ24983.1 (Catechol 2,3-dioxygenase); SFQ25000.1 (Transcriptional regulator, ArsR family); SFQ25031.1 (Protein-tyrosine-phosphatase); SFQ25054.1 (DNA-binding transcriptional regulator, ArsR family); SFQ25074.1 (Methyltransferase domain-containing protein); SFQ25096.1 (Phosphinothricin acetyltransferase); SFQ41383.1 (Hypothetical protein); SFQ41404.1 (Phosphinothricin acetyltransferase) -> Mixed, incl. Helix_turn_helix, Arsenical Resistance Operon Repressor, and Response to herbicide
SFO35629.1 (Hypothetical protein); SFO35655.1 (Sugar phosphate permease); SFO35679.1 (Pyridine nucleotide-disulphide oxidoreductase); SFO35708.1 (Putative flavoprotein involved in K+ transport); SFO35731.1 (DNA-binding transcriptional regulator, ArsR family); SFO36170.1 (Hypothetical protein); SFO36192.1 (Pimeloyl-ACP methyl ester carboxylesterase); SFO36216.1 (DNA-binding transcriptional regulator, ArsR family); SFO36240.1 (Hypothetical protein); SFO36262.1 (Predicted flavoprotein CzcO associated with the cation diffusion facil); SFO36285.1 (Hypothetical protein); SFO36306.1 (Transcriptional regulator, ArsR family) -> Mixed, incl. FAD dependent oxidoreductase, and ArsR-type transcription regulator, HTH motif
SFO36170.1 (Hypothetical protein); SFO36192.1 (Pimeloyl-ACP methyl ester carboxylesterase); SFO36216.1 (DNA-binding transcriptional regulator, ArsR family); SFO36240.1 (Hypothetical protein); SFO36262.1 (Predicted flavoprotein CzcO associated with the cation diffusion facil) -> Mixed, incl. Serine aminopeptidase, S33, and FAD dependent oxidoreductase
SFO35629.1 (Hypothetical protein); SFO35655.1 (Sugar phosphate permease); SFO35679.1 (Pyridine nucleotide-disulphide oxidoreductase); SFO35708.1 (Putative flavoprotein involved in K+ transport); SFO35731.1 (DNA-binding transcriptional regulator, ArsR family) -> Mixed, incl. FAD dependent oxidoreductase, and Pyridine nucleotide-disulphide oxidoreductase
SFO35819.1 (Arsenite transporter, ACR3 family); SFQ24983.1 (Catechol 2,3-dioxygenase); SFQ25000.1 (Transcriptional regulator, ArsR family); SFQ25031.1 (Protein-tyrosine-phosphatase); SFQ25054.1 (DNA-binding transcriptional regulator, ArsR family); SFQ25074.1 (Methyltransferase domain-containing protein); SFQ25096.1 (Phosphinothricin acetyltransferase) -> Mixed, incl. ArsR-type transcription regulator, HTH motif, and Response to herbicide
SFN16892.1 (DNA-binding transcriptional regulator, FrmR family); SFN24733.1 (Polysaccharide deacetylase); SFN58576.1 (Cobalt-zinc-cadmium efflux system protein); SFN58607.1 (DNA-binding transcriptional regulator, ArsR family); SFN58644.1 (Hypothetical protein); SFN58693.1 (Serine/threonine protein kinase); SFO66352.1 (S-formylglutathione hydrolase FrmB); SFP10156.1 (Copper chaperone CopZ); SFP10186.1 (Hypothetical protein); SFP10224.1 (Cu+-exporting ATPase); SFP17938.1 (Transcriptional regulator, ArsR family); SFQ39352.1 (Sulfite exporter TauE/SafE); SFQ46376.1 (Hypothetical protein); SFQ46392.1 (ATPase, P-type (transporting), HAD superfamily, subfamily IC/heavy met); SFQ46408.1 (DNA-binding transcriptional regulator, ArsR family); SFQ46422.1 (Hypothetical protein) -> Mostly uncharacterized, incl. P-type ATPase, subfamily IB, and Cupredoxin-like domain
SFN16892.1 (DNA-binding transcriptional regulator, FrmR family); SFN24733.1 (Polysaccharide deacetylase); SFO66352.1 (S-formylglutathione hydrolase FrmB); SFP10156.1 (Copper chaperone CopZ); SFP10186.1 (Hypothetical protein); SFP10224.1 (Cu+-exporting ATPase); SFQ39352.1 (Sulfite exporter TauE/SafE); SFQ46376.1 (Hypothetical protein); SFQ46392.1 (ATPase, P-type (transporting), HAD superfamily, subfamily IC/heavy met); SFQ46408.1 (DNA-binding transcriptional regulator, ArsR family); SFQ46422.1 (Hypothetical protein) -> Mixed, incl. P-type ATPase, subfamily IB, and Cupredoxin-like domain
SFN16892.1 (DNA-binding transcriptional regulator, FrmR family); SFO66352.1 (S-formylglutathione hydrolase FrmB); SFP10156.1 (Copper chaperone CopZ); SFP10186.1 (Hypothetical protein); SFP10224.1 (Cu+-exporting ATPase) -> Heavy-metal-associated domain, and Esterase-like
SFO34430.1 (N-ethylmaleimide reductase); SFO37694.1 (Ferredoxin-NADP reductase); SFO37722.1 (Rieske [2Fe-2S] domain-containing protein); SFO37740.1 (NAD(P)H-dependent FMN reductase); SFO37756.1 (Protein of unknown function); SFO46931.1 (2,4-dienoyl-CoA reductase); SFP10317.1 (N-ethylmaleimide reductase); SFQ22688.1 (2-polyprenyl-6-methoxyphenol hydroxylase) -> Mixed, incl. Oxidoreductase Oye-like, and Aromatic-ring-hydroxylating dioxygenase, 2Fe-2S-binding site
SFN58576.1 (Cobalt-zinc-cadmium efflux system protein); SFN58607.1 (DNA-binding transcriptional regulator, ArsR family); SFN58644.1 (Hypothetical protein); SFN58693.1 (Serine/threonine protein kinase); SFP17938.1 (Transcriptional regulator, ArsR family) -> Cation efflux protein, cytoplasmic domain superfamily, and Helix_turn_helix, Arsenical Resistance Operon Repressor
SFO23186.1 (Formate dehydrogenase subunit gamma); SFO23215.1 (7, 8-dihydropterin-6-yl-methyl-4-(beta-D- ribofuranosyl)aminobenzene 5); SFO23237.1 (Protein of unknown function, DUF488); SFQ48609.1 (Hypothetical protein); SFQ48625.1 (Cation efflux family protein); SFQ48648.1 (Regulatory protein, arsR family) -> Mixed, incl. Protein of unknown function DUF488, and Cytoplasmic vesicle
SFN31373.1 (Protein of unknown function); SFN31396.1 (Hypothetical protein); SFN15230.1 (TIGR03086 family protein); SFN51607.1 (Protein of unknown function); SFN58428.1 (Transcriptional regulator PadR-like family protein); SFN62977.1 (Protein of unknown function); SFO11684.1 (Protein of unknown function); SFO37470.1 (Hypothetical protein); SFO32013.1 (Hypothetical protein); SFO32041.1 (DNA-binding transcriptional regulator, ArsR family); SFO32063.1 (Uncharacterized conserved protein YndB, AHSA1/START domain); SFO45969.1 (5-methylcytosine-specific restriction endonuclease McrA); SFO43009.1 (DNA-binding transcriptional regulator YbjK); SFO43128.1 (Uncharacterized conserved protein YciI, contains a putative active-sit); SFO43152.1 (Methyltransferase domain-containing protein); SFO76444.1 (TIGR03086 family protein); SFP00769.1 (TIGR03086 family protein); SFP07714.1 (Drug resistance transporter, EmrB/QacA subfamily); SFP07754.1 (Methyltransferase domain-containing protein); SFP07784.1 (Transcriptional regulator, contains XRE-family HTH domain); SFP19905.1 (DNA-binding transcriptional regulator, MerR family); SFP25301.1 (Protein of unknown function); SFP75597.1 (Protein of unknown function); SFP84220.1 (Hypothetical protein); SFP84956.1 (TIGR03086 family protein); SFP98179.1 (Uncharacterized conserved protein YndB, AHSA1/START domain); SFP98206.1 (TIGR03086 family protein); SFP98235.1 (Hypothetical protein); SFQ07425.1 (Hypothetical protein); SFQ07453.1 (RNA polymerase sigma-70 factor, ECF subfamily); SFQ07481.1 (Hypothetical protein); SFQ07508.1 (Protein of unknown function); SFQ05271.1 (Phage integrase, N-terminal SAM-like domain); SFQ16036.1 (TIGR03086 family protein); SFQ26906.1 (Protein of unknown function); SFQ39383.1 (TIGR03086 family protein); SFQ39924.1 (Protein of unknown function); SFQ41223.1 (Hypothetical protein); SFQ41243.1 (Hypothetical protein); SFQ41261.1 (Hypothetical protein); SFQ41286.1 (Type IV secretory pathway, VirD4 component, TraG/TraD family ATPase) -> Mixed, incl. DinB/YfiT-like putative metalloenzymes, and HNH nuclease
